EMBL GEMs Paracoccus denitrificans PD1222: genome-scale metabolic model of Paracoccus denitrificans PD1222
Built automatically with CarveMe from the RefSeq genome (Machado et al. 2018, PMID 30192979).

The model has 1930 reactions, 1361 metabolites and 1069 genes. Metabolites by compartment: cytosol 934, periplasm 246, extracellular space 181.
The model file names no subsystems; reactions are grouped by the subsystem or pathway that their identifiers have in BiGG, VMH, KEGG or MetaCyc, so a group may be only a fragment of its pathway.

Subsystems (reactions, genes):
- Exchange and demand reactions: 181, 0
- Transport, Inner Membrane: 167, 127
- Cofactor and Prosthetic Group Biosynthesis: 146, 129
- Glycerophospholipid metabolism: 122, 18
- Cell Envelope Biosynthesis: 113, 51
- Alternate Carbon Metabolism: 108, 106
- Nucleotide Salvage Pathway: 102, 57
- Transport, Outer Membrane Porin: 98, 4
- Transport: 74, 87
- Membrane Lipid Metabolism: 54, 36
- Lipopolysaccharide Biosynthesis / Recycling: 51, 17
- Inorganic Ion Transport and Metabolism: 40, 42
- Transport, extracellular: 33, 22
- Oxidative Phosphorylation: 33, 41
- Arginine and proline metabolism: 30, 35
- Murein Recycling: 27, 22
- Transport, Outer Membrane: 23, 7
- PHAs Metabolism: 22, 2
- Glycolysis / Gluconeogenesis: 22, 28
- Valine, leucine, and isoleucine metabolism: 20, 20
- Tyrosine, Tryptophan, and Phenylalanine Metabolism: 20, 28
- Purine and Pyrimidine Biosynthesis: 19, 18
- Lysine metabolism: 16, 11
- Methionine Metabolism: 16, 13
- Reactions with no subsystem: 16, 13
- Histidine metabolism: 16, 19
- Pyruvate metabolism: 13, 15
- Nitrogen metabolism: 13, 15
- Threonine and Lysine Metabolism: 13, 18
- Aromatic Compounds Degradation, B Ketoadipate pathway: 12, 17
- Murein Biosynthesis: 12, 10
- Pentose phosphate pathway: 12, 11
- Folate Metabolism: 12, 13
- Citric Acid Cycle: 11, 15
- Glycine and Serine Metabolism: 11, 12
- Cysteine Metabolism: 10, 18
- Amino acids and related molecules: 10, 7
- Carbohydrates and related molecules: 9, 5
- Membrane Metabolism: 9, 1
- 4 hydroxyphenylacetate catabolism: 8, 5
- Alanine and Aspartate Metabolism: 8, 15
- Nucleotides and nucleic acids: 7, 6
- Valine, leucine and isoleucine degradation: 7, 8
- Phosphate and sulfur: 7, 1
- Tyrosine metabolism: 6, 6
- Lipids: 6, 6
- Vitamins and Cofactor Biosynthesis: 6, 5
- Aromatic Compound degradation: 6, 3
- Anaplerotic Reactions: 6, 9
- Central Metabolism: 5, 8
- NAD Metabolism: 5, 4
- Amino Acid Metabolism: 4, 5
- Sulfur metabolism: 4, 3
- Methylglyoxal Metabolism: 4, 4
- Energy Metabolism: 4, 5
- Glycolysis: 3, 2
- Fatty Acid Degradation: 3, 6
- Riboflavin metabolism: 3, 4
- Propanoate metabolism: 3, 2
- Nucleotide Metabolism: 3, 3
- TCA cycle: 3, 4
- Glycerolipid metabolism: 3, 5
- Putative Transporters: 3, 1
- Pyrimidine catabolism: 3, 1
- Polyprenyl Metabolism: 3, 2
- Fatty acid activation: 3, 3
- Fatty Acid Metabolism: 3, 0
- Fructose and mannose metabolism: 3, 3
- Glutamate metabolism: 3, 7
- Glyoxylate and dicarboxylate metabolism: 3, 6
- Glyoxylate Metabolism: 3, 4
- Glycine, serine, alanine, and threonine metabolism: 3, 3
- Pentose and glucuronate interconversions: 3, 3
- Nucleotides: 2, 2
- Purine metabolism: 2, 2
- Glycine, serine and threonine metabolism: 2, 3
- Alternate Carbon and Nitrogen source, Amines and Polyamines Metabolism: 2, 3
- Butanoate metabolism: 2, 2
- Aromatic Compounds Degradation, Toluene Pathway: 2, 1
- Other Amino Acid Metabolism: 2, 4
- Transport, ABC system: 2, 11
- Folate biosynthesis: 2, 1
- Calvin cycle/Pentose phosphate pathway: 2, 0
- Mannitol Metabolism: 2, 1
- Biomass and maintenance functions: 2, 2
- Pyrimidine metabolism: 2, 2
- Gluconeogenesis: 2, 1
- Respiration: 2, 2
- Benzoate degradation: 1, 2
- Urea cycle and metabolism of amino groups: 1, 1
- Vitamins & Cofactor Biosynthesis: 1, 1
- Coenzymes and prosthetic groups: 1, 1
- Purine metabolism (De novo): 1, 2
- Stickland Reaction: 1, 1
- Redox Metabolism: 1, 2
- Urea cycle/amino group metabolism: 1, 1
- Cellulose Metabolism: 1, 1
- Phenylacetyl-CoA pathway: 1, 3
- Fatty acid synthesis: 1, 0
- Methane metabolism: 1, 10
- Membrane bioenergetics: 1, 0
- Photosynthesis: 1, 0
- One carbon pool by folate: 1, 1
- Terpenoid backbone biosynthesis: 1, 2
- Channel-type facilitator: 1, 5
- Inositol phosphate metabolism: 1, 1
- 1 2 Propanediol Catabolism: 1, 1
- Inositol Metabolism: 1, 1
- Starch and sucrose metabolism: 1, 0
- Other: 1, 0
- Arabinogalactan biosynthesis: 1, 1
- Aromatic Acid Breakdown: 1, 1
- Phenylalanine metabolism: 1, 5
- CoA Biosynthesis: 1, 1
- Vitamin B6 metabolism: 1, 2
- Carbon fixation: 1, 2
- Secondary transporters: 1, 0
- Cofactor Metabolism: 1, 0
- Alanine, aspartate and glutamate metabolism: 1, 2
- Oxidoreduction of electron transfer metabolites: 1, 1
- SUCC transport: 1, 1
- FUM transport: 1, 0
- Sulfur Cysteine and methionine metabolism: 1, 0
- Tryptophan metabolism: 1, 4
- UREA CYCLE: 1, 3

Biomass reaction Biomass reaction: 0.000215957 10-Formyltetrahydrofolate + 0.497466 L-Alanine + 0.000215957 S-Adenosyl-L-methionine + 0.286451 L-Arginine + 0.233442 L-Asparagine + 0.233442 L-Aspartate + 52.4155 ATP + 0.00504062 Calcium + 0.00504062 Chloride + 0.000557809 Coenzyme A + 9.68419e-05 Co2+ + 0.129292 CTP + 0.000686609 Cu2+ + 0.0886878 L-Cysteine + 0.0253397 DATP + 0.0261638 DCTP + 0.0261638 DGTP + 0.0253397 DTTP + 0.000215957 Flavin adenine dinucleotide oxidized + 0.00650293 Fe2+ + 0.00756142 Fe3+ + 0.254849 L-Glutamine + 0.254849 L-Glutamate + 0.59329 Glycine + 0.208303 GTP + 47.0666 H2O + 0.0917461 L-Histidine + 0.281354 L-Isoleucine + 0.189029 Potassium + 0.436303 L-Leucine + 0.332324 L-Lysine + 0.148832 L-Methionine + 0.00840103 Magnesium + 0.000215957 5,10-Methylenetetrahydrofolate + 0.000669178 Mn2+ + 9.68419e-05 Menaquinol 8 + 0.00177318 Nicotinamide adenine dinucleotide + 0.000432883 Nicotinamide adenine dinucleotide phosphate + 0.179414 L-Phenylalanine + 0.214074 L-Proline + 0.000215957 Pyridoxal 5'-phosphate + 0.000215957 Riboflavin + 0.208977 L-Serine + 0.004201 Sulfate + 0.000215957 5,6,7,8-Tetrahydrofolate + 0.000215957 Thiamine diphosphate + 0.245675 L-Threonine + 0.0550478 L-Tryptophan + 0.133541 L-Tyrosine + 0.0968419 Undecaprenyl-diphospho-N-acetylmuramoyl-(N-acetylglucosamine)-L-ala-D-glu-meso-2,6-diaminopimeloyl-D-ala-D-ala + 0.139553 UTP + 0.409798 L-Valine + 0.000330231 Zinc => 52.2462 ADP + 52.2462 H+ + 52.242 Phosphate + 0.749462 Diphosphate